AGORA2 Neisseria mucosa C102: genome-scale metabolic model of Neisseria mucosa C102 (version 2.01)
AGORA2 reconstructs the metabolism of human-associated microbes: drafts from KBase/ModelSEED refined with the DEMETER pipeline (Heinken et al. 2023, PMID 36658342).

The model has 1500 reactions, 1502 metabolites and 861 genes. Metabolites by compartment: cytoplasm 1252, extracellular 125, periplasm 125.
Reactions are grouped by the subsystem they have in other AGORA2 strains.

Subsystems (reactions, genes):
- Transport, periplasmatic: 250, 0
- Exchange/demand reaction: 140, 116
- Glycerophospholipid metabolism: 129, 45
- Fatty acid synthesis: 108, 14
- Nucleotide interconversion: 58, 43
- Lipopolysaccharide biosynthesis: 31, 30
- Xenobiotics metabolism: 30, 29
- Folate metabolism: 29, 33
- Glycolysis/gluconeogenesis: 28, 42
- Valine, leucine, and isoleucine metabolism: 27, 18
- Cell wall biosynthesis: 27, 31
- Arginine and proline metabolism: 26, 28
- Methionine and cysteine metabolism: 25, 28
- Fatty acid oxidation: 21, 13
- Pyruvate metabolism: 20, 34
- Terpenoid backbone biosynthesis: 20, 18
- Citric acid cycle: 19, 21
- Peptide metabolism: 18, 3
- Flavonoid, isoflavonoid, and polyphenol metabolism: 18, 12
- Glycine, serine, alanine, and threonine metabolism: 17, 27
- Pentose phosphate pathway: 17, 23
- Miscellaneous: 16, 28
- Ubiquinone and other terpenoid-quinone biosynthesis: 15, 6
- Biotin metabolism: 15, 6
- Vitamin B6 metabolism: 15, 13
- NAD metabolism: 15, 20
- Histidine metabolism: 15, 20
- Propanoate metabolism: 14, 24
- Tryptophan metabolism: 14, 20
- CoA synthesis: 12, 12
- Lysine metabolism: 12, 15
- Phenylalanine metabolism: 12, 15
- Vitamin B12 metabolism: 11, 6
- Purine synthesis: 11, 11
- Thiamine metabolism: 11, 14
- Vitamin B2 metabolism: 11, 11
- Respiration: 11, 9
- Alanine and aspartate metabolism: 10, 12
- Pyrimidine synthesis: 10, 21
- Fructose and mannose metabolism: 10, 14
- Purine catabolism: 9, 12
- Sulfur metabolism: 9, 14
- Glutathione metabolism: 8, 10
- Urea cycle: 8, 12
- Aminosugar metabolism: 8, 9
- Glutamate metabolism: 8, 9
- Pentose and glucuronate interconversions: 7, 11
- Heme synthesis: 7, 6
- Pyrimidine catabolism: 6, 8
- Tyrosine metabolism: 6, 11
- Beta-alanine metabolism: 6, 11
- Starch and sucrose metabolism: 6, 6
- Inositol phosphate metabolism: 6, 9
- Butanoate metabolism: 5, 4
- Nucleotide sugar metabolism: 5, 10
- Cholesterol metabolism: 5, 7
- Aminobenzoate degradation: 4, 6
- Nucleotide salvage pathway: 4, 6
- N-glycan degradation: 4, 4
- Phenylpropanoid biosynthesis: 4, 2
- Drug metabolism: 4, 3
- Galactose metabolism: 4, 6
- Methane metabolism: 4, 2
- O-glycan degradation: 4, 1
- Vitamin A metabolism: 4, 7
- Nitrogen metabolism: 4, 3
- Others: 4, 5
- Benzoate degradation: 3, 3
- Bile acid metabolism: 3, 1
- Tetrahydrobiopterin metabolism: 3, 2
- Squalene and cholesterol synthesis: 3, 4
- Glyoxylate and dicarboxylate metabolism: 3, 9
- ROS detoxification: 3, 7
- Zeatin biosynthesis: 2, 2
- Atrazine degradation: 2, 2
- Ascorbate and aldarate metabolism: 2, 3
- tRNA Charging: 2, 3
- Histone phosphorylation: 2, 6
- Limonene and pinene degradation: 2, 2
- Isoquinoline alkaloid biosynthesis: 2, 2
- Unassigned: 2, 1
- Carbon fixation pathways in prokaryotes: 1, 2
- Plant polysaccharide degradation: 1, 1
- C5-branched dibasic acid metabolism: 1, 2
- Toluene degradation: 1, 1
- Geraniol degradation: 1, 2
- Biosynthesis of siderophore group nonribosomal peptides: 1, 2
- Primary amine metabolism: 1, 1
- Naphthalene degradation: 1, 1
- Cyanoamino acid metabolism: 1, 2
- Oxidative phosphorylation: 1, 2
- Carbon fixation in photosynthetic organisms: 1, 1
- Selenoamino acid metabolism: 1, 2
- Taurine and hypotaurine metabolism: 1, 2
- Bile acid synthesis: 1, 4
- Reactions with no subsystem: 1, 0